DNA damage response > homologous recombination repair (HR) > Smc5-Smc6 complex > NSE1-NSE3-NSE4 subcomplex > ubiquitin ligase component NSE1
Digitaria exilis, MapMan bin assignment (PLAZA 5.0)

Identifier: 14.3.6.2.2
Parent bin: DNA damage response > homologous recombination repair (HR) > Smc5-Smc6 complex > NSE1-NSE3-NSE4 subcomplex

Genes assigned to this bin (3):
- Dexi3A01G0001600
- Dexi8A01G0001620
- Dexi8B01G0001510
